One subsystem of EMBL GEMs Desulfamplus magnetovallimortis, a genome-scale metabolic model of Desulfamplus magnetovallimortis: 5 reactions and 4 genes.
The model file names no subsystems; reactions are grouped by the subsystem or pathway that their identifiers have in BiGG, VMH, KEGG or MetaCyc, so a group may be only a fragment of its pathway.

1. Ribose-5-phosphate isomerase, EC 5.3.1.6
   Alpha-D-Ribose 5-phosphate <=> D-Ribulose 5-phosphate  (cytosol)
   Genes: WP_080806146.1

2. Ribulose 5-phosphate 3-epimerase, EC 5.1.3.1
   D-Ribulose 5-phosphate <=> D-Xylulose 5-phosphate  (cytosol)
   Genes: WP_080804782.1

3. Transketolase, EC 2.2.1.1
   Alpha-D-Ribose 5-phosphate + D-Xylulose 5-phosphate <=> Glyceraldehyde 3-phosphate + Sedoheptulose 7-phosphate  (cytosol)
   Genes: WP_080801462.1

4. Transaldolase, EC 2.2.1.2
   Glyceraldehyde 3-phosphate + Sedoheptulose 7-phosphate <=> D-Erythrose 4-phosphate + D-Fructose 6-phosphate  (cytosol)
   Genes: WP_080799338.1

5. Transketolase, EC 2.2.1.1
   D-Erythrose 4-phosphate + D-Xylulose 5-phosphate <=> D-Fructose 6-phosphate + Glyceraldehyde 3-phosphate  (cytosol)
   Genes: WP_080801462.1

Subsystem: Pentose phosphate pathway